Organism: Bacillus timonensis. Proteins placed by automatic annotation (unreviewed entries).

Sub-pathway: 7,8-dihydroneopterin triphosphate from GTP
Step 1 of 1: GTP cyclohydrolase I (EC 3.5.4.16). Genes: folE (E1I69_18235, A0A4S3PNA7), folE (E1I69_01835, A0A4S3PYS5), folE (E1I69_23040, A0A4V3V717)
  GTP + H2O = 7,8-dihydroneopterin 3'-triphosphate + formate + H(+) [RHEA:17473]

Pathway: 7,8-dihydroneopterin triphosphate biosynthesis (cofactor biosynthesis) in Bacillus timonensis.
